Pathway: Phenylalanine, tyrosine and tryptophan biosynthesis - Schizophyllum commune
KEGG pathway scm00400
Organism: Schizophyllum commune (Eukaryotes > Fungi > Basidiomycetes > Agaricomycetes)
Genes are placed on KEGG's reference pathway by orthology. The organism may not use every step.
Class: Metabolism > Amino acid metabolism

[Shikimate pathway, phosphoenolpyruvate + erythrose-4P => chorismate (module M00022, complete in this genome)]
(1) Phosphoenolpyruvate + D-Erythrose 4-phosphate => 2-Dehydro-3-deoxy-D-arabino-heptonate 7-phosphate. Phosphoenolpyruvate + D-Erythrose 4-phosphate + H2O <=> 2-Dehydro-3-deoxy-D-arabino-heptonate 7-phosphate + Orthophosphate (R01826, EC 2.5.1.54). Catalysed by 3-deoxy-7-phosphoheptulonate synthase: SCHCODRAFT_02615224 (SCHCO_02615224), SCHCODRAFT_02644605 (SCHCO_02644605).
(2) 2-Dehydro-3-deoxy-D-arabino-heptonate 7-phosphate => 3-Dehydroquinate. 2-Dehydro-3-deoxy-D-arabino-heptonate 7-phosphate <=> 3-Dehydroquinate + Orthophosphate (R03083, EC 4.2.3.4). Catalysed by pentafunctional AROM polypeptide: SCHCODRAFT_02557283 (SCHCO_02557283).
(3) 3-Dehydroquinate <=> 3-Dehydroshikimate. 3-Dehydroquinate <=> 3-Dehydroshikimate + H2O (R03084, EC 4.2.1.10). Catalysed by pentafunctional AROM polypeptide: SCHCODRAFT_02557283.
(4) 3-Dehydroshikimate <=> Shikimate. Shikimate + NADP+ <=> 3-Dehydroshikimate + NADPH + H+ (R02413, EC 1.1.1.25). Catalysed by pentafunctional AROM polypeptide: SCHCODRAFT_02557283.
(5) Shikimate => Shikimate 3-phosphate. ATP + Shikimate <=> ADP + Shikimate 3-phosphate (R02412, EC 2.7.1.71). Catalysed by pentafunctional AROM polypeptide: SCHCODRAFT_02557283.
(6) Shikimate 3-phosphate <=> 5-O-(1-Carboxyvinyl)-3-phosphoshikimate. Phosphoenolpyruvate + Shikimate 3-phosphate <=> Orthophosphate + 5-O-(1-Carboxyvinyl)-3-phosphoshikimate (R03460, EC 2.5.1.19). Catalysed by pentafunctional AROM polypeptide: SCHCODRAFT_02557283.
(7) 5-O-(1-Carboxyvinyl)-3-phosphoshikimate => Chorismate. 5-O-(1-Carboxyvinyl)-3-phosphoshikimate <=> Chorismate + Orthophosphate (R01714, EC 4.2.3.5). Catalysed by chorismate synthase: SCHCODRAFT_02645302 (SCHCO_02645302).

[Tryptophan biosynthesis, chorismate => tryptophan (module M00023, complete in this genome)]
(1) Chorismate => Anthranilate. Chorismate + Ammonia <=> Anthranilate + Pyruvate + H2O (R00985, EC 4.1.3.27). Catalysed by anthranilate synthase component I: SCHCODRAFT_02606435 (SCHCO_02606435); anthranilate synthase / indole-3-glycerol phosphate synthase / phosphoribosylanthranilate isomerase: SCHCODRAFT_02546874 (SCHCO_02546874). Alternatively: Chorismate + L-Glutamine <=> Anthranilate + Pyruvate + L-Glutamate (R00986, EC 4.1.3.27). Catalysed by anthranilate synthase component I: SCHCODRAFT_02606435; anthranilate synthase / indole-3-glycerol phosphate synthase / phosphoribosylanthranilate isomerase: SCHCODRAFT_02546874.
(2) Anthranilate <=> N-(5-Phospho-D-ribosyl)anthranilate. N-(5-Phospho-D-ribosyl)anthranilate + Diphosphate <=> Anthranilate + 5-Phospho-alpha-D-ribose 1-diphosphate (R01073, EC 2.4.2.18). Catalysed by anthranilate phosphoribosyltransferase: SCHCODRAFT_02577440 (SCHCO_02577440), SCHCODRAFT_02624569 (SCHCO_02624569).
(3) N-(5-Phospho-D-ribosyl)anthranilate <=> 1-(2-Carboxyphenylamino)-1-deoxy-D-ribulose 5-phosphate (R03509, EC 5.3.1.24). Catalysed by anthranilate synthase / indole-3-glycerol phosphate synthase / phosphoribosylanthranilate isomerase: SCHCODRAFT_02546874.
(4) 1-(2-Carboxyphenylamino)-1-deoxy-D-ribulose 5-phosphate <=> Indoleglycerol phosphate. 1-(2-Carboxyphenylamino)-1-deoxy-D-ribulose 5-phosphate <=> Indoleglycerol phosphate + CO2 + H2O (R03508, EC 4.1.1.48). Catalysed by anthranilate synthase / indole-3-glycerol phosphate synthase / phosphoribosylanthranilate isomerase: SCHCODRAFT_02546874.
(5) Indoleglycerol phosphate <=> L-Tryptophan. L-Serine + Indoleglycerol phosphate <=> L-Tryptophan + D-Glyceraldehyde 3-phosphate + H2O (R02722, EC 4.2.1.20). Catalysed by tryptophan synthase: SCHCODRAFT_02617834 (SCHCO_02617834).

[Tyrosine biosynthesis, chorismate => HPP => tyrosine (module M00025, complete in this genome)]
(1) Chorismate <=> Prephenate (R01715, EC 5.4.99.5). Catalysed by chorismate mutase: SCHCODRAFT_02615676 (SCHCO_02615676).
(2) Prephenate <=> 3-(4-Hydroxyphenyl)pyruvate. Prephenate + NADP+ <=> 3-(4-Hydroxyphenyl)pyruvate + CO2 + NADPH + H+ (R01730, EC 1.3.1.13). Catalysed by prephenate dehydrogenase (NADP+): SCHCODRAFT_02631237 (SCHCO_02631237).
(3) 3-(4-Hydroxyphenyl)pyruvate <=> L-Tyrosine. L-Tyrosine + 2-Oxoglutarate <=> 3-(4-Hydroxyphenyl)pyruvate + L-Glutamate (R00734, EC 2.6.1.1, 2.6.1.5, 2.6.1.57, 2.6.1.9). Catalysed by histidinol-phosphate aminotransferase: SCHCODRAFT_02637813 (SCHCO_02637813); aromatic amino acid aminotransferase I / 2-aminoadipate transaminase: SCHCODRAFT_02482695 (SCHCO_02482695), SCHCODRAFT_02623001 (SCHCO_02623001), SCHCODRAFT_02626718 (SCHCO_02626718), SCHCODRAFT_02681983 (SCHCO_02681983); aspartate aminotransferase, cytoplasmic: SCHCODRAFT_02606113 (SCHCO_02606113); aspartate aminotransferase, mitochondrial: SCHCODRAFT_02611066 (SCHCO_02611066).

[Further reactions]
  Phenylpyruvate <=> L-Phenylalanine. L-Phenylalanine + 2-Oxoglutarate <=> Phenylpyruvate + L-Glutamate (R00694, EC 2.6.1.1, 2.6.1.5, 2.6.1.57, 2.6.1.9). Catalysed by histidinol-phosphate aminotransferase: SCHCODRAFT_02637813; aromatic amino acid aminotransferase I / 2-aminoadipate transaminase: SCHCODRAFT_02482695, SCHCODRAFT_02623001, SCHCODRAFT_02626718, SCHCODRAFT_02681983; aspartate aminotransferase, cytoplasmic: SCHCODRAFT_02606113; aspartate aminotransferase, mitochondrial: SCHCODRAFT_02611066.

[Modules complete in this genome]
  Shikimate pathway, phosphoenolpyruvate + erythrose-4P => chorismate (M00022)
  Tryptophan biosynthesis, chorismate => tryptophan (M00023)
  Tyrosine biosynthesis, chorismate => HPP => tyrosine (M00025)
